Homocysteine biosynthesis

Organism: Picea abies
Source: Plant Reactome R-PAB-1119450; GO: obsolete homocysteine biosynthetic process (GO:0071268)

Inferred computationally, by protein orthology, from the curated rice pathway; names of forms and residue numbers follow that pathway's proteins.

Part of: Amino acid biosynthesis

Steps:

Step 1. Homoserine O-acetyltransferase
Reaction: homoserine + Ac-CoA → O-acetyl-L-homoserine + CoA-SH
Location: cytosol
Enzyme or catalyst: Homologues of hydrolase (LOC_OS01G44960.1), homoserine O-acetyltransferase activity (EC 2.3.1.31)
Where:
  homoserine = L-homoserine
  Ac-CoA = acetyl-CoA(4-)
  CoA-SH = coenzyme A(4-)
  Homologues of hydrolase (LOC_OS01G44960.1) = any of MA_478906g0010, MA_130745g0020, MA_3367264g0010

Participating genes (3): MA_130745g0020, MA_3367264g0010, MA_478906g0010